Organism: Setaria italica
Source: SetariaCyc table of 20230103 (computationally predicted pathway/genome database)

Reactions in order:
1. a (3Z)-3-enoyl-CoA => a (2E)-2-enoyl-CoA (EC 5.3.3.8)
   enzyme: Δ3-cis-Δ2-trans-enoyl-CoA isomerase, encoded by Seita.5G161800, Seita.5G145000, Seita.5G145200, Seita.1G122300, Seita.1G122400, Seita.7G267400, Seita.3G272500, Seita.3G170100

Genes (8): Seita.5G161800, Seita.5G145000, Seita.5G145200, Seita.1G122300, Seita.1G122400, Seita.7G267400, Seita.3G272500, Seita.3G170100

This is the pathway fatty acid β-oxidation III (unsaturated, odd number)

Identifier: PWY-5137
Pathway class: Fatty Acid Degradation
Evidence in the reference record: experimental

Summary (from the reference record of this pathway):
When fatty acids that contain a cis-double bond on odd-numbered carbons are processed by short-chain acyl-CoA oxidase, the first enzyme of the peroxisomal/glyoxisomal β-oxidation pathway of plants (see fatty acid β-oxidation II (peroxisome)), they are converted to a (3Z)-3-enoyl-CoA. These compounds must be converted to a (2E)-2-enoyl-CoA before they can be processed further [PMID 11755682]. The conversion is catalyzed by delta-3, delta2-enoyl-CoA isomerase, an activity of the multifunction protein (MFP). Such a monofunctional protein having delta-3, delta2-enoyl-CoA isomerase activity has been isolated from cucumber peroxisomes [PMID 2013292].
